# Alanine, aspartate and glutamate metabolism - Weissella soli
KEGG pathway wso00250
Organism: Weissella soli (Prokaryotes > Bacteria > Bacilli > Weissella)
Genes are placed on KEGG's reference pathway by orthology. The organism may not use every step.
Only part of this genome's gene assignments is listed here.
Class: Metabolism > Amino acid metabolism

## Reactions
- L-Glutamate => L-Glutamine. ATP + L-Glutamate + Ammonia <=> ADP + Orthophosphate + L-Glutamine (R00253, EC 6.3.1.2). Catalysed by glutamine synthetase: glnA (WSWS_01304).
- L-Glutamine => Ammonia + L-Glutamate. L-Glutamine + H2O <=> L-Glutamate + Ammonia (R00256, EC 3.5.1.2, 6.3.5.5). Catalysed by carbamoyl-phosphate synthase large subunit: carB (WSWS_00457), WSWS_01131; carbamoyl-phosphate synthase small subunit: carA (WSWS_00456), WSWS_01132; phosphoribosylformylglycinamidine synthase subunit PurQ / glutaminase: WSWS_00395.
- L-Glutamine => Carbamoyl phosphate. 2 ATP + L-Glutamine + HCO3- + H2O <=> 2 ADP + Orthophosphate + L-Glutamate + Carbamoyl phosphate (R00575, EC 6.3.5.5). Catalysed by carbamoyl-phosphate synthase large subunit: carB, WSWS_01131; carbamoyl-phosphate synthase small subunit: carA, WSWS_01132.
- L-Glutamine => D-Glucosamine 6-phosphate. L-Glutamine + D-Fructose 6-phosphate <=> L-Glutamate + D-Glucosamine 6-phosphate (R00768, EC 2.6.1.16). Catalysed by glutamine---fructose-6-phosphate transaminase (isomerizing): glmS (WSWS_01062).
- L-Glutamine => 5-Phosphoribosylamine. 5-Phosphoribosylamine + Diphosphate + L-Glutamate <=> L-Glutamine + 5-Phospho-alpha-D-ribose 1-diphosphate + H2O (R01072, EC 2.4.2.14). Catalysed by amidophosphoribosyltransferase: purF (WSWS_00397).
- L-Asparagine => L-Aspartate. L-Asparagine + H2O <=> L-Aspartate + Ammonia (R00485, EC 3.5.1.1). Catalysed by L-asparaginase: ansA (WSWS_01623).
- L-Aspartate => N6-(1,2-Dicarboxyethyl)-AMP. GTP + IMP + L-Aspartate <=> GDP + Orthophosphate + N6-(1,2-Dicarboxyethyl)-AMP (R01135, EC 6.3.4.4). Catalysed by adenylosuccinate synthase: purA (WSWS_00327).
- N6-(1,2-Dicarboxyethyl)-AMP => Fumarate. N6-(1,2-Dicarboxyethyl)-AMP <=> Fumarate + AMP (R01083, EC 4.3.2.2). Catalysed by adenylosuccinate lyase: purB (WSWS_00355).
- L-Aspartate => N-Carbamoyl-L-aspartate. Carbamoyl phosphate + L-Aspartate <=> Orthophosphate + N-Carbamoyl-L-aspartate (R01397, EC 2.1.3.2). Catalysed by aspartate carbamoyltransferase catalytic subunit: pyrB (WSWS_01134).
